# Glutathione metabolism - Vibrio spartinae
KEGG pathway vsr00480
Organism: Vibrio spartinae (Prokaryotes > Bacteria > other Gammaproteobacteria > Vibrio)
Genes are placed on KEGG's reference pathway by orthology. The organism may not use every step.
Class: Metabolism > Metabolism of other amino acids

Reactions
- 5-Oxoproline => L-Glutamate. ATP + 5-Oxoproline + 2 H2O <=> ADP + Orthophosphate + L-Glutamate (R00251, EC 3.5.2.9). Catalysed by 5-oxoprolinase (ATP-hydrolysing) subunit A: Vspart_02156, Vspart_04481; 5-oxoprolinase (ATP-hydrolysing) subunit B: kipI_1 (Vspart_02158); 5-oxoprolinase (ATP-hydrolysing) subunit C: kipA_1 (Vspart_02157).
- Glutathione => Cys-Gly + L-Glutamate. Glutathione + H2O <=> Cys-Gly + L-Glutamate (R00494, EC 3.4.19.13). Catalysed by gamma-glutamyltranspeptidase / glutathione hydrolase: ggt (Vspart_00101).
- Glutathione + L-Amino acid => (5-L-Glutamyl)-L-amino acid + Cys-Gly. Glutathione + L-Amino acid <=> Cys-Gly + (5-L-Glutamyl)-L-amino acid (R01262, EC 2.3.2.2). Catalysed by gamma-glutamyltranspeptidase / glutathione hydrolase: ggt.
- R-S-Glutathione => R-S-Cysteinylglycine + L-Glutamate. R-S-Glutathione + H2O <=> R-S-Cysteinylglycine + L-Glutamate (R03916, EC 2.3.2.2). Catalysed by gamma-glutamyltranspeptidase / glutathione hydrolase: ggt.

Compounds on the reference map, across all species
NADPH; NADP+; Acetyl-CoA; L-Glutamate; Glycine; Glutathione; Ascorbate; L-Ornithine; L-Cysteine; Glutathione disulfide; Putrescine; L-Amino acid; Spermidine; gamma-L-Glutamyl-L-cysteine; Spermine; RX; Cys-Gly; Cadaverine; 5-Oxoproline; Trypanothione; R-S-Glutathione; Trypanothione disulfide; Bis-gamma-glutamylcystine; (5-L-Glutamyl)-L-amino acid; Dehydroascorbate; S-Substituted L-cysteine; S-Substituted N-acetyl-L-cysteine; R-S-Cysteinylglycine; Glutathionylspermidine; Glutathionylspermine; Bis(glutathionyl)spermine; Bis(glutathionyl)spermine disulfide; Aminopropylcadaverine; Glutathionylaminopropylcadaverine; Homotrypanothione; Homotrypanothione disulfide; Tryparedoxin; Tryparedoxin disulfide

Modules complete in this genome
- Glutathione biosynthesis, glutamate => glutathione (M00118)

Related pathways
- Arginine biosynthesis; Alanine, aspartate and glutamate metabolism; Cysteine and methionine metabolism; Taurine and hypotaurine metabolism; Cyanoamino acid metabolism
